AGORA2 Bacteroides nordii ERR2221135: Nucleotide interconversion
Organism: Bacteroides nordii ERR2221135
53 reactions and 32 genes.

reaction | equation | compartment | EC | gene rule | PMID
2,3-Cyclic UMP 3-nucleotidohydrolase | 2,3-cyclic UMP(1-) + H2O => 3-UMP(2-) + H+ | cytosol | 3.1.4.16 | ERR2221135.contigs.RAST.CDS.4588 | -
2,3-Cyclic CMP 3-nucleotidohydrolase | 2,3-Cyclic CMP + H2O => 3-cmp + H+ | cytosol | 3.1.4.16 | ERR2221135.contigs.RAST.CDS.4588 | -
2,3-Cyclic AMP 3-nucleotidohydrolase | 2,3-Cyclic AMP + H2O => 3-AMP(2-) + H+ | cytosol | 3.1.4.16 | ERR2221135.contigs.RAST.CDS.4588 | -
2,3-Cyclic GMP 3-nucleotidohydrolase | 2,3-Cyclic GMP + H2O => 3-GMP + H+ | cytosol | 3.1.4.16 | ERR2221135.contigs.RAST.CDS.4588 | -
Adenylate Kinase | AMP + ATP <=> 2 ADP | cytosol | 2.7.4.3 | ERR2221135.contigs.RAST.CDS.1149 | -
adenylate kinase (Inorganic triphosphate) | AMP + triphosphate(5-) <=> ADP + Diphosphate | cytosol | 2.7.4.3 | ERR2221135.contigs.RAST.CDS.1149 | -
Adenylate Cyclase | ATP => 3,5-cyclic AMP(1-) + Diphosphate | cytosol | 4.6.1.1 | (ERR2221135.contigs.RAST.CDS.4181 or ERR2221135.contigs.RAST.CDS.4218) or (ERR2221135.contigs.RAST.CDS.4218 or ERR2221135.contigs.RAST.CDS.4181) | -
ADPribose Diphosphatase | ADPribose + H2O => AMP + 2 H+ + alpha-D-Ribose 5-phosphate | cytosol | 3.6.1.13 | ERR2221135.contigs.RAST.CDS.2884 | -
Adenylosuccinate Synthase | L-aspartate + GTP + IMP => N6-(1,2-Dicarboxyethyl)-AMP + GDP + 2 H+ + phosphate | cytosol | 6.3.4.4 | ERR2221135.contigs.RAST.CDS.1243 | -
AMP nucleosidase | AMP + H2O => Adenine + alpha-D-Ribose 5-phosphate | cytosol | 3.2.2.4 | ERR2221135.contigs.RAST.CDS.555 | -
Purine-Nucleoside Phosphorylase (Adenosine) | Adenosine + phosphate <=> Adenine + alpha-D-Ribose 1-phosphate | cytosol | 2.4.2.1 | ERR2221135.contigs.RAST.CDS.70 or ERR2221135.contigs.RAST.CDS.2730 | -
Purine-Nucleoside Phosphorylase (Xanthosine) | phosphate + xanthosine <=> alpha-D-Ribose 1-phosphate + Xanthine | cytosol | 2.4.2.-, 2.4.2.1 | ERR2221135.contigs.RAST.CDS.70 or ERR2221135.contigs.RAST.CDS.2730 | -
3, 5-Bisphosphate Nucleotidase | H2O + adenosine 3,5-bismonophosphate(4-) => AMP + phosphate | cytosol | 3.1.3.7, 3.1.3.97 | ERR2221135.contigs.RAST.CDS.674 | -
ATPcytidine 5-Phosphotransferase | ATP + Cytidine => ADP + CMP + H+ | cytosol | 2.7.1.213, 2.7.1.48 | ERR2221135.contigs.RAST.CDS.2930 or ERR2221135.contigs.RAST.CDS.2037 | -
cytidine kinase (GTP) | Cytidine + GTP => CMP + GDP + H+ | cytosol | 2.7.1.213, 2.7.1.48 | ERR2221135.contigs.RAST.CDS.2037 or ERR2221135.contigs.RAST.CDS.2930 | -
Cytidylate Kinase (CMP) | ATP + CMP <=> ADP + CDP | cytosol | 2.7.4.14, 2.7.4.25 | ERR2221135.contigs.RAST.CDS.1484 or ERR2221135.contigs.RAST.CDS.2914 or ERR2221135.contigs.RAST.CDS.3163 | -
Nucleoside-Diphosphate Kinase (ATP:CDP) | ATP + CDP <=> ADP + CTP | cytosol | 2.7.4.6 | ERR2221135.contigs.RAST.CDS.2210 | -
ribonucleoside-triphosphate reductase (CTP) | CTP + Reduced thioredoxin => dCTP + H2O + Oxidized thioredoxin | cytosol | 1.17.4.2 | ERR2221135.contigs.RAST.CDS.1534 or ERR2221135.contigs.RAST.CDS.2464 | -
Nucleoside-Diphosphate Kinase (ATP:dCDP) | ATP + dCDP <=> ADP + dCTP | cytosol | 2.7.4.6 | ERR2221135.contigs.RAST.CDS.2210 | -
Cytidylate Kinase (dCMP) | ATP + dCMP <=> ADP + dCDP | cytosol | 2.7.4.13, 2.7.4.14, 2.7.4.25 | ERR2221135.contigs.RAST.CDS.2914 or ERR2221135.contigs.RAST.CDS.1484 or ERR2221135.contigs.RAST.CDS.3163 | -
Deoxyguanylate Kinase (dGMP:ATP) | ATP + dGMP <=> ADP + dGDP | cytosol | 2.7.4.12, 2.7.4.13, 2.7.4.8 | ERR2221135.contigs.RAST.CDS.1520 | -
Nucleoside-Diphosphate Kinase (ATP:dGDP) | ATP + dGDP <=> ADP + dGTP | cytosol | 2.7.4.6 | ERR2221135.contigs.RAST.CDS.2210 | -
Deoxyuridine Kinase (ATP:Deoxyuridine) | ATP + Deoxyuridine => ADP + dUMP + H+ | cytosol | 2.7.1.145, 2.7.1.21 | ERR2221135.contigs.RAST.CDS.301 | -
Thymidylate Synthase | dUMP + 5,10-Methylenetetrahydrofolate => 7,8-Dihydrofolate + dTMP | cytosol | 2.1.1.45 | ERR2221135.contigs.RAST.CDS.3177 | -
DTMP Kinase | ATP + dTMP => ADP + dTDP | cytosol | 2.7.4.12, 2.7.4.13, 2.7.4.9 | - | -
Nucleoside-Diphosphate Kinase (ATP:dTDP) | ATP + dTDP <=> ADP + dTTP | cytosol | 2.7.4.6 | ERR2221135.contigs.RAST.CDS.2210 | -
Deoxyuridine Phosphorylase | Deoxyuridine + phosphate <=> 2-Deoxy-D-ribose 1-phosphate + uracil | cytosol | 2.4.2.1, 2.4.2.2, 2.4.2.3, 2.4.2.4 | ERR2221135.contigs.RAST.CDS.70 or ERR2221135.contigs.RAST.CDS.2730 | -
IMP Dehydrogenase | H2O + IMP + NAD+ => H+ + NADH + Xanthosine 5-phosphate | cytosol | 1.1.1.205 | ERR2221135.contigs.RAST.CDS.1167 or ERR2221135.contigs.RAST.CDS.1572 | -
GMP Synthase | ATP + L-glutamine + H2O + Xanthosine 5-phosphate => AMP + L-glutamate + GMP + 2 H+ + Diphosphate | cytosol | 6.3.5.2 | ERR2221135.contigs.RAST.CDS.3200 or ERR2221135.contigs.RAST.CDS.2785 | -
Guanylate Kinase (GMP:ATP) | ATP + GMP <=> ADP + GDP | cytosol | 2.7.4.8 | ERR2221135.contigs.RAST.CDS.1520 | -
guanylate kinase (GMPdATP) | dATP + GMP <=> dADP + GDP | cytosol | 2.7.4.8 | ERR2221135.contigs.RAST.CDS.1520 | -
Nucleoside-Diphosphate Kinase (ATP:dADP) | ATP + dADP <=> ADP + dATP | cytosol | 2.7.4.6 | ERR2221135.contigs.RAST.CDS.2210 | -
ATP:AMP Phosphotransferase Ec:2.7.4.11 | ATP + dAMP(2-) <=> ADP + dADP | cytosol | 2.7.4.11 | ERR2221135.contigs.RAST.CDS.1149 | -
5-Nucleotidase (GMP) | GMP + H2O => Guanosine + phosphate | cytosol | 3.1.3.5 | ERR2221135.contigs.RAST.CDS.3494 or ERR2221135.contigs.RAST.CDS.3495 or ERR2221135.contigs.RAST.CDS.4588 | -
5-Nucleotidase (XMP) | H2O + Xanthosine 5-phosphate => phosphate + xanthosine | cytosol | 3.1.3.5 | ERR2221135.contigs.RAST.CDS.4588 or ERR2221135.contigs.RAST.CDS.3495 or ERR2221135.contigs.RAST.CDS.3494 | -
Nucleoside-Diphosphate Kinase (ATP:GDP) | ATP + GDP <=> ADP + GTP | cytosol | 2.7.4.6 | ERR2221135.contigs.RAST.CDS.2210 | -
Nucleoside-Diphosphate Kinase (ATP:UDP) | ATP + UDP <=> ADP + UTP | cytosol | 2.7.4.6 | ERR2221135.contigs.RAST.CDS.2210 | -
CTP Synthase (NH3) | ATP + Ammonium + UTP => ADP + CTP + 2 H+ + phosphate | cytosol | 6.3.4.2 | ERR2221135.contigs.RAST.CDS.1774 | -
UTPcytidine 5-phosphotransferase | Cytidine + UTP => CMP + H+ + UDP | cytosol | 2.7.1.48 | ERR2221135.contigs.RAST.CDS.2037 or ERR2221135.contigs.RAST.CDS.2930 | -
ribonucleoside-triphosphate reductase (UTP) | Reduced thioredoxin + UTP => dUTP + H2O + Oxidized thioredoxin | cytosol | 1.17.4.2 | ERR2221135.contigs.RAST.CDS.2464 or ERR2221135.contigs.RAST.CDS.1534 | -
Nucleoside-Diphosphate Kinase (ATP:dUDP) | ATP + dUDP <=> ADP + dUTP | cytosol | 2.7.4.6 | ERR2221135.contigs.RAST.CDS.2210 | -
5-Nucleotidase (dAMP) | dAMP(2-) + H2O => 2-deoxyadenosine + phosphate | cytosol | 3.1.3.5, 3.1.3.89 | ERR2221135.contigs.RAST.CDS.3494 or ERR2221135.contigs.RAST.CDS.4588 or ERR2221135.contigs.RAST.CDS.3495 | -
5-Nucleotidase (AMP) | AMP + H2O => Adenosine + phosphate | cytosol | 3.1.3.5 | ERR2221135.contigs.RAST.CDS.3494 or ERR2221135.contigs.RAST.CDS.3495 or ERR2221135.contigs.RAST.CDS.4588 | -
5-Nucleotidase (dGMP) | dGMP + H2O => Deoxyguanosine + phosphate | cytosol | 3.1.3.5, 3.1.3.89 | ERR2221135.contigs.RAST.CDS.3494 or ERR2221135.contigs.RAST.CDS.3495 or ERR2221135.contigs.RAST.CDS.4588 | -
guanosine-3,5-bis(diphosphate) 3-diphosphatase | H2O + Guanosine 3,5-bis(diphosphate) => GDP + Diphosphate | cytosol | 3.1.7.2 | ERR2221135.contigs.RAST.CDS.2549 | -
ribonucleoside-triphosphate reductase (ATP) | ATP + Reduced thioredoxin => dATP + H2O + Oxidized thioredoxin | cytosol | 1.17.4.2 | ERR2221135.contigs.RAST.CDS.2464 or ERR2221135.contigs.RAST.CDS.1534 | -
ribonucleoside-triphosphate reductase (GTP) | GTP + Reduced thioredoxin => dGTP + H2O + Oxidized thioredoxin | cytosol | 1.17.4.2 | ERR2221135.contigs.RAST.CDS.2464 or ERR2221135.contigs.RAST.CDS.1534 | -
Sulfate Adenylyltransferase | ATP + H+ + sulfate => 5-adenylyl sulfate(2-) + Diphosphate | cytosol | 2.7.7.4 | ERR2221135.contigs.RAST.CDS.671 or ERR2221135.contigs.RAST.CDS.670 | -
Adenylyl-Sulfate Kinase | 5-adenylyl sulfate(2-) + ATP => ADP + H+ + Phosphoadenosine phosphosulfate | cytosol | 2.7.1.25 | ERR2221135.contigs.RAST.CDS.672 | -
Thymidine Kinase (ATP:Thymidine) | ATP + Thymidine => ADP + dTMP + H+ | cytosol | 2.7.1.145, 2.7.1.21 | ERR2221135.contigs.RAST.CDS.301 | -
uridylate kinase (UMP) | ATP + UMP => ADP + UDP | cytosol | 2.7.4.22 | - | -
ITPcytidine 5-phosphotransferase | Cytidine + ITP(3-) => CMP + H+ + IDP(3-) | cytosol | 2.7.4.14 | ERR2221135.contigs.RAST.CDS.3163 or ERR2221135.contigs.RAST.CDS.1484 or ERR2221135.contigs.RAST.CDS.2914 | -
Nucleoside-Diphosphate Kinase (ATP:IDP) | ATP + IDP(3-) <=> ADP + ITP(3-) | cytosol | 2.7.4.6 | ERR2221135.contigs.RAST.CDS.2210 | -

Genes: ERR2221135.contigs.RAST.CDS.4588, ERR2221135.contigs.RAST.CDS.1149, ERR2221135.contigs.RAST.CDS.4181, ERR2221135.contigs.RAST.CDS.4218, ERR2221135.contigs.RAST.CDS.2884, ERR2221135.contigs.RAST.CDS.672, ERR2221135.contigs.RAST.CDS.1243, ERR2221135.contigs.RAST.CDS.555, ERR2221135.contigs.RAST.CDS.674, ERR2221135.contigs.RAST.CDS.1774, ERR2221135.contigs.RAST.CDS.2930, ERR2221135.contigs.RAST.CDS.2037, ERR2221135.contigs.RAST.CDS.3163, ERR2221135.contigs.RAST.CDS.1484, ERR2221135.contigs.RAST.CDS.2914, ERR2221135.contigs.RAST.CDS.1520, ERR2221135.contigs.RAST.CDS.301, ERR2221135.contigs.RAST.CDS.70, ERR2221135.contigs.RAST.CDS.2730, ERR2221135.contigs.RAST.CDS.3200, ERR2221135.contigs.RAST.CDS.2785, ERR2221135.contigs.RAST.CDS.1167, ERR2221135.contigs.RAST.CDS.1572, ERR2221135.contigs.RAST.CDS.2210, ERR2221135.contigs.RAST.CDS.3495, ERR2221135.contigs.RAST.CDS.3494, ERR2221135.contigs.RAST.CDS.2549, ERR2221135.contigs.RAST.CDS.2464, ERR2221135.contigs.RAST.CDS.1534, ERR2221135.contigs.RAST.CDS.671, ERR2221135.contigs.RAST.CDS.670, ERR2221135.contigs.RAST.CDS.3177